Toll Like Receptor 7/8 (TLR7/8) Cascade

Organism: Bos taurus
Source: Reactome R-BTA-168181; GO: toll-like receptor signaling pathway (GO:0002224)

Inferred computationally, by protein orthology, from the curated human pathway; names of forms and residue numbers follow that pathway's proteins.

PMID: 12032557, 15665823, 14976262, 23123977, 11812998, 14976261, 32433612

Part of: Toll-like Receptor Cascades
Contains the pathways:
- SLC15A4:TASL-dependent IRF5 activation
- MyD88 dependent cascade initiated on endosome

Steps (the source gives no order):

Reaction 1: C-ter TLR7 dimer binds HCQ
Reaction: HCQ [cytosol] + C-ter TLR7 dimer [endosome membrane] -> C-ter TLR7 dimer:HCQ [endosome membrane]
Where:
  HCQ = hydroxychloroquine [Guide to Pharmacology:7198]
  C-ter TLR7 dimer = complex of 2 TLR7(?-1049)
  C-ter TLR7 dimer:HCQ = complex of HCQ, C-ter TLR7 dimer
PMID: 24342772, 32295814, 24855048, 32145363, 31283223, 20490286

Reaction 2: C-ter TLR7 dimer binds imiquimod
Reaction: C-ter TLR7 dimer [endosome membrane] + R837 [cytosol] -> C-ter TLR7 dimer:imiquimod [endosome membrane]
Where:
  R837 = imiquimod [Guide to Pharmacology:5003]
  C-ter TLR7 dimer:imiquimod = complex of C-ter TLR7 dimer, R837
PMID: 29152046, 27387373, 10411278, 19537370

Genes (sub-pathways included) (88): A0A3Q1MNG1, A0A3Q1MWF9, A0A3Q1NIT7, AGER, ALPK1, APP, ATF1, CASP8, CD14, CHUK, CREB1, DUSP3, DUSP4, DUSP6, DUSP7, ECSIT, F1MNJ6, F1N177, FOS, G5E5B5, HMGB1, IKBIP, IKBKB, IKBKG, IRAK1, IRAK2, IRF5, JUN, LRRC14, LY96, MAP2K4, MAP2K6, MAP3K1, MAP3K7, MAP3K8, MAPK1, MAPK11, MAPK14, MAPK3, MAPK7, MAPK8, MAPK9, MAPKAPK2, MAPKAPK3, N4BP1, NFKB1, NFKB2, NFKBIA, NFKBIB, NKIRAS1, NKIRAS2, NLRC5, NLRX1, NOD2, PELI1, PELI3, PPP2CA, PPP2CB, PPP2R1A, PPP2R1B, PPP2R5D, RELA, RIPK2, RPS27A, RPS6KA1, RPS6KA2, RPS6KA3, RPS6KA5, S100A12, S100B, SLC15A4, TAB1, TAB2, TAB3, TICAM2, TIFA, TLR4, TLR7, TNIP2, TRAF2, TRAF6, UBA52, UBB, UBC, UBE2N, UBE2V1, USP14, VRK3